FMN biosynthesis in Paenibacillus lutrae

Class: Cofactor biosynthesis. Proteins placed by automatic annotation (unreviewed entries).

Sub-pathway: FMN from riboflavin (ATP route)
Step 1 of 1: riboflavin kinase (EC 2.7.1.26); FAD synthase (EC 2.7.7.2). Genes: EDM21_06165 (A0A7X3FGB5)
  riboflavin + ATP = FMN + ADP + H(+) [RHEA:14357]
  FMN + ATP + H(+) = FAD + diphosphate [RHEA:17237]
